ecModel_batch_curated (Yeast-Species-GEMs, ec_Schizosaccharomyces_pombe_GEM): Glycerophospholipid metabolism (part 4 of 6)
Organism: Schizosaccharomyces pombe
697 reactions and 37 genes.

reaction | equation | compartment | EC | gene rule | PMID
r_3051No4: PE phospholipase B (1-16:1, 2-18:1), cell envelope (No4) | 2.05e-05 prot_P78854 [cytoplasm] + pmet_r_3051 [cell envelope] => H+ [cell envelope] + oleate [cell envelope] + 1-acylglycerophosphoethanolamine (16:1) [cell envelope] | several | - | PLB7_SCHPO | -
r_3051No5: PE phospholipase B (1-16:1, 2-18:1), cell envelope (No5) | 2.05e-05 prot_Q9Y7N6 [cytoplasm] + pmet_r_3051 [cell envelope] => H+ [cell envelope] + oleate [cell envelope] + 1-acylglycerophosphoethanolamine (16:1) [cell envelope] | several | - | PLB1_SCHPO | -
arm_r_3052: PE phospholipase B (1-18:0, 2-18:1), cell envelope (arm) | H2O + phosphatidylethanolamine (1-18:0, 2-18:1) => pmet_r_3052 | cell envelope | - | PLB2_SCHPO or PLB7_SCHPO or PLB6_SCHPO or PLB7_SCHPO or PLB1_SCHPO or PLB5_SCHPO | -
r_3052No1: PE phospholipase B (1-18:0, 2-18:1), cell envelope (No1) | 2.05e-05 prot_O13857 [cytoplasm] + pmet_r_3052 [cell envelope] => H+ [cell envelope] + oleate [cell envelope] + 1-acylglycerophosphoethanolamine (18:0) [cell envelope] | several | - | PLB2_SCHPO | -
r_3052No2: PE phospholipase B (1-18:0, 2-18:1), cell envelope (No2) | 2.05e-05 prot_P0CU03 [cytoplasm] + pmet_r_3052 [cell envelope] => H+ [cell envelope] + oleate [cell envelope] + 1-acylglycerophosphoethanolamine (18:0) [cell envelope] | several | - | PLB7_SCHPO | -
r_3052No3: PE phospholipase B (1-18:0, 2-18:1), cell envelope (No3) | 2.05e-05 prot_Q9UTH5 [cytoplasm] + pmet_r_3052 [cell envelope] => H+ [cell envelope] + oleate [cell envelope] + 1-acylglycerophosphoethanolamine (18:0) [cell envelope] | several | - | PLB6_SCHPO | -
r_3052No4: PE phospholipase B (1-18:0, 2-18:1), cell envelope (No4) | 2.05e-05 prot_P78854 [cytoplasm] + pmet_r_3052 [cell envelope] => H+ [cell envelope] + oleate [cell envelope] + 1-acylglycerophosphoethanolamine (18:0) [cell envelope] | several | - | PLB7_SCHPO | -
r_3052No5: PE phospholipase B (1-18:0, 2-18:1), cell envelope (No5) | 2.05e-05 prot_Q9Y7N6 [cytoplasm] + pmet_r_3052 [cell envelope] => H+ [cell envelope] + oleate [cell envelope] + 1-acylglycerophosphoethanolamine (18:0) [cell envelope] | several | - | PLB1_SCHPO | -
arm_r_3053: PE phospholipase B (1-18:1, 2-18:1), cell envelope (arm) | H2O + phosphatidylethanolamine (1-18:1, 2-18:1) => pmet_r_3053 | cell envelope | - | PLB2_SCHPO or PLB7_SCHPO or PLB6_SCHPO or PLB7_SCHPO or PLB1_SCHPO or PLB5_SCHPO | -
r_3053No1: PE phospholipase B (1-18:1, 2-18:1), cell envelope (No1) | 2.05e-05 prot_O13857 [cytoplasm] + pmet_r_3053 [cell envelope] => H+ [cell envelope] + oleate [cell envelope] + 1-acylglycerophosphoethanolamine (18:1) [cell envelope] | several | - | PLB2_SCHPO | -
r_3053No2: PE phospholipase B (1-18:1, 2-18:1), cell envelope (No2) | 2.05e-05 prot_P0CU03 [cytoplasm] + pmet_r_3053 [cell envelope] => H+ [cell envelope] + oleate [cell envelope] + 1-acylglycerophosphoethanolamine (18:1) [cell envelope] | several | - | PLB7_SCHPO | -
r_3053No3: PE phospholipase B (1-18:1, 2-18:1), cell envelope (No3) | 2.05e-05 prot_Q9UTH5 [cytoplasm] + pmet_r_3053 [cell envelope] => H+ [cell envelope] + oleate [cell envelope] + 1-acylglycerophosphoethanolamine (18:1) [cell envelope] | several | - | PLB6_SCHPO | -
r_3053No4: PE phospholipase B (1-18:1, 2-18:1), cell envelope (No4) | 2.05e-05 prot_P78854 [cytoplasm] + pmet_r_3053 [cell envelope] => H+ [cell envelope] + oleate [cell envelope] + 1-acylglycerophosphoethanolamine (18:1) [cell envelope] | several | - | PLB7_SCHPO | -
r_3053No5: PE phospholipase B (1-18:1, 2-18:1), cell envelope (No5) | 2.05e-05 prot_Q9Y7N6 [cytoplasm] + pmet_r_3053 [cell envelope] => H+ [cell envelope] + oleate [cell envelope] + 1-acylglycerophosphoethanolamine (18:1) [cell envelope] | several | - | PLB1_SCHPO | -
arm_r_3058: PS phospholipase B (1-16:0, 2-16:1), cell envelope (arm) | H2O + phosphatidyl-L-serine (1-16:0, 2-16:1) => pmet_r_3058 | cell envelope | - | PLB2_SCHPO or PLB7_SCHPO or PLB6_SCHPO or PLB7_SCHPO or PLB1_SCHPO or PLB5_SCHPO | -
r_3058No1: PS phospholipase B (1-16:0, 2-16:1), cell envelope (No1) | 2.05e-05 prot_O13857 [cytoplasm] + pmet_r_3058 [cell envelope] => H+ [cell envelope] + palmitoleate [cell envelope] + 1-acylglycerophosphoserine (16:0) [cell envelope] | several | - | PLB2_SCHPO | -
arm_r_3066: LPS phospholipase B (16:0), cell envelope (arm) | H2O + 1-acylglycerophosphoserine (16:0) => pmet_r_3066 | cell envelope | - | PLB2_SCHPO or PLB7_SCHPO or PLB6_SCHPO or PLB7_SCHPO or PLB1_SCHPO or PLB5_SCHPO | -
r_3066No1: LPS phospholipase B (16:0), cell envelope (No1) | 2.05e-05 prot_O13857 [cytoplasm] + pmet_r_3066 [cell envelope] => H+ [cell envelope] + palmitate [cell envelope] + sn-glycero-3-phosphoserine [cell envelope] | several | - | PLB2_SCHPO | -
r_3066No2: LPS phospholipase B (16:0), cell envelope (No2) | 2.05e-05 prot_P0CU03 [cytoplasm] + pmet_r_3066 [cell envelope] => H+ [cell envelope] + palmitate [cell envelope] + sn-glycero-3-phosphoserine [cell envelope] | several | - | PLB7_SCHPO | -
r_3066No3: LPS phospholipase B (16:0), cell envelope (No3) | 2.05e-05 prot_Q9UTH5 [cytoplasm] + pmet_r_3066 [cell envelope] => H+ [cell envelope] + palmitate [cell envelope] + sn-glycero-3-phosphoserine [cell envelope] | several | - | PLB6_SCHPO | -
r_3066No4: LPS phospholipase B (16:0), cell envelope (No4) | 2.05e-05 prot_P78854 [cytoplasm] + pmet_r_3066 [cell envelope] => H+ [cell envelope] + palmitate [cell envelope] + sn-glycero-3-phosphoserine [cell envelope] | several | - | PLB7_SCHPO | -
r_3066No5: LPS phospholipase B (16:0), cell envelope (No5) | 2.05e-05 prot_Q9Y7N6 [cytoplasm] + pmet_r_3066 [cell envelope] => H+ [cell envelope] + palmitate [cell envelope] + sn-glycero-3-phosphoserine [cell envelope] | several | - | PLB1_SCHPO | -
r_3058No2: PS phospholipase B (1-16:0, 2-16:1), cell envelope (No2) | 2.05e-05 prot_P0CU03 [cytoplasm] + pmet_r_3058 [cell envelope] => H+ [cell envelope] + palmitoleate [cell envelope] + 1-acylglycerophosphoserine (16:0) [cell envelope] | several | - | PLB7_SCHPO | -
r_3058No3: PS phospholipase B (1-16:0, 2-16:1), cell envelope (No3) | 2.05e-05 prot_Q9UTH5 [cytoplasm] + pmet_r_3058 [cell envelope] => H+ [cell envelope] + palmitoleate [cell envelope] + 1-acylglycerophosphoserine (16:0) [cell envelope] | several | - | PLB6_SCHPO | -
r_3058No4: PS phospholipase B (1-16:0, 2-16:1), cell envelope (No4) | 2.05e-05 prot_P78854 [cytoplasm] + pmet_r_3058 [cell envelope] => H+ [cell envelope] + palmitoleate [cell envelope] + 1-acylglycerophosphoserine (16:0) [cell envelope] | several | - | PLB7_SCHPO | -
r_3058No5: PS phospholipase B (1-16:0, 2-16:1), cell envelope (No5) | 2.05e-05 prot_Q9Y7N6 [cytoplasm] + pmet_r_3058 [cell envelope] => H+ [cell envelope] + palmitoleate [cell envelope] + 1-acylglycerophosphoserine (16:0) [cell envelope] | several | - | PLB1_SCHPO | -
arm_r_3059: PS phospholipase B (1-16:1, 2-16:1), cell envelope (arm) | H2O + phosphatidyl-L-serine (1-16:1, 2-16:1) => pmet_r_3059 | cell envelope | - | PLB2_SCHPO or PLB7_SCHPO or PLB6_SCHPO or PLB7_SCHPO or PLB1_SCHPO or PLB5_SCHPO | -
r_3059No1: PS phospholipase B (1-16:1, 2-16:1), cell envelope (No1) | 2.05e-05 prot_O13857 [cytoplasm] + pmet_r_3059 [cell envelope] => H+ [cell envelope] + palmitoleate [cell envelope] + 1-acylglycerophosphoserine (16:1) [cell envelope] | several | - | PLB2_SCHPO | -
arm_r_3067: LPS phospholipase B (16:1), cell envelope (arm) | H2O + 1-acylglycerophosphoserine (16:1) => pmet_r_3067 | cell envelope | - | PLB2_SCHPO or PLB7_SCHPO or PLB6_SCHPO or PLB7_SCHPO or PLB1_SCHPO or PLB5_SCHPO | -
r_3067No1: LPS phospholipase B (16:1), cell envelope (No1) | 2.05e-05 prot_O13857 [cytoplasm] + pmet_r_3067 [cell envelope] => H+ [cell envelope] + palmitoleate [cell envelope] + sn-glycero-3-phosphoserine [cell envelope] | several | - | PLB2_SCHPO | -
r_3067No2: LPS phospholipase B (16:1), cell envelope (No2) | 2.05e-05 prot_P0CU03 [cytoplasm] + pmet_r_3067 [cell envelope] => H+ [cell envelope] + palmitoleate [cell envelope] + sn-glycero-3-phosphoserine [cell envelope] | several | - | PLB7_SCHPO | -
r_3067No3: LPS phospholipase B (16:1), cell envelope (No3) | 2.05e-05 prot_Q9UTH5 [cytoplasm] + pmet_r_3067 [cell envelope] => H+ [cell envelope] + palmitoleate [cell envelope] + sn-glycero-3-phosphoserine [cell envelope] | several | - | PLB6_SCHPO | -
r_3067No4: LPS phospholipase B (16:1), cell envelope (No4) | 2.05e-05 prot_P78854 [cytoplasm] + pmet_r_3067 [cell envelope] => H+ [cell envelope] + palmitoleate [cell envelope] + sn-glycero-3-phosphoserine [cell envelope] | several | - | PLB7_SCHPO | -
r_3067No5: LPS phospholipase B (16:1), cell envelope (No5) | 2.05e-05 prot_Q9Y7N6 [cytoplasm] + pmet_r_3067 [cell envelope] => H+ [cell envelope] + palmitoleate [cell envelope] + sn-glycero-3-phosphoserine [cell envelope] | several | - | PLB1_SCHPO | -
r_3059No2: PS phospholipase B (1-16:1, 2-16:1), cell envelope (No2) | 2.05e-05 prot_P0CU03 [cytoplasm] + pmet_r_3059 [cell envelope] => H+ [cell envelope] + palmitoleate [cell envelope] + 1-acylglycerophosphoserine (16:1) [cell envelope] | several | - | PLB7_SCHPO | -
r_3059No3: PS phospholipase B (1-16:1, 2-16:1), cell envelope (No3) | 2.05e-05 prot_Q9UTH5 [cytoplasm] + pmet_r_3059 [cell envelope] => H+ [cell envelope] + palmitoleate [cell envelope] + 1-acylglycerophosphoserine (16:1) [cell envelope] | several | - | PLB6_SCHPO | -
r_3059No4: PS phospholipase B (1-16:1, 2-16:1), cell envelope (No4) | 2.05e-05 prot_P78854 [cytoplasm] + pmet_r_3059 [cell envelope] => H+ [cell envelope] + palmitoleate [cell envelope] + 1-acylglycerophosphoserine (16:1) [cell envelope] | several | - | PLB7_SCHPO | -
r_3059No5: PS phospholipase B (1-16:1, 2-16:1), cell envelope (No5) | 2.05e-05 prot_Q9Y7N6 [cytoplasm] + pmet_r_3059 [cell envelope] => H+ [cell envelope] + palmitoleate [cell envelope] + 1-acylglycerophosphoserine (16:1) [cell envelope] | several | - | PLB1_SCHPO | -
arm_r_3060: PS phospholipase B (1-18:0, 2-16:1), cell envelope (arm) | H2O + phosphatidyl-L-serine (1-18:0, 2-16:1) => pmet_r_3060 | cell envelope | - | PLB2_SCHPO or PLB7_SCHPO or PLB6_SCHPO or PLB7_SCHPO or PLB1_SCHPO or PLB5_SCHPO | -
r_3060No1: PS phospholipase B (1-18:0, 2-16:1), cell envelope (No1) | 2.05e-05 prot_O13857 [cytoplasm] + pmet_r_3060 [cell envelope] => H+ [cell envelope] + palmitoleate [cell envelope] + 1-acylglycerophosphoserine (18:0) [cell envelope] | several | - | PLB2_SCHPO | -
arm_r_3068: LPS phospholipase B (18:0), cell envelope (arm) | H2O + 1-acylglycerophosphoserine (18:0) => pmet_r_3068 | cell envelope | - | PLB2_SCHPO or PLB7_SCHPO or PLB6_SCHPO or PLB7_SCHPO or PLB1_SCHPO or PLB5_SCHPO | -
r_3068No1: LPS phospholipase B (18:0), cell envelope (No1) | 2.05e-05 prot_O13857 [cytoplasm] + pmet_r_3068 [cell envelope] => H+ [cell envelope] + stearate [cell envelope] + sn-glycero-3-phosphoserine [cell envelope] | several | - | PLB2_SCHPO | -
r_3068No2: LPS phospholipase B (18:0), cell envelope (No2) | 2.05e-05 prot_P0CU03 [cytoplasm] + pmet_r_3068 [cell envelope] => H+ [cell envelope] + stearate [cell envelope] + sn-glycero-3-phosphoserine [cell envelope] | several | - | PLB7_SCHPO | -
r_3068No3: LPS phospholipase B (18:0), cell envelope (No3) | 2.05e-05 prot_Q9UTH5 [cytoplasm] + pmet_r_3068 [cell envelope] => H+ [cell envelope] + stearate [cell envelope] + sn-glycero-3-phosphoserine [cell envelope] | several | - | PLB6_SCHPO | -
r_3068No4: LPS phospholipase B (18:0), cell envelope (No4) | 2.05e-05 prot_P78854 [cytoplasm] + pmet_r_3068 [cell envelope] => H+ [cell envelope] + stearate [cell envelope] + sn-glycero-3-phosphoserine [cell envelope] | several | - | PLB7_SCHPO | -
r_3068No5: LPS phospholipase B (18:0), cell envelope (No5) | 2.05e-05 prot_Q9Y7N6 [cytoplasm] + pmet_r_3068 [cell envelope] => H+ [cell envelope] + stearate [cell envelope] + sn-glycero-3-phosphoserine [cell envelope] | several | - | PLB1_SCHPO | -
r_3060No2: PS phospholipase B (1-18:0, 2-16:1), cell envelope (No2) | 2.05e-05 prot_P0CU03 [cytoplasm] + pmet_r_3060 [cell envelope] => H+ [cell envelope] + palmitoleate [cell envelope] + 1-acylglycerophosphoserine (18:0) [cell envelope] | several | - | PLB7_SCHPO | -
r_3060No3: PS phospholipase B (1-18:0, 2-16:1), cell envelope (No3) | 2.05e-05 prot_Q9UTH5 [cytoplasm] + pmet_r_3060 [cell envelope] => H+ [cell envelope] + palmitoleate [cell envelope] + 1-acylglycerophosphoserine (18:0) [cell envelope] | several | - | PLB6_SCHPO | -
r_3060No4: PS phospholipase B (1-18:0, 2-16:1), cell envelope (No4) | 2.05e-05 prot_P78854 [cytoplasm] + pmet_r_3060 [cell envelope] => H+ [cell envelope] + palmitoleate [cell envelope] + 1-acylglycerophosphoserine (18:0) [cell envelope] | several | - | PLB7_SCHPO | -
r_3060No5: PS phospholipase B (1-18:0, 2-16:1), cell envelope (No5) | 2.05e-05 prot_Q9Y7N6 [cytoplasm] + pmet_r_3060 [cell envelope] => H+ [cell envelope] + palmitoleate [cell envelope] + 1-acylglycerophosphoserine (18:0) [cell envelope] | several | - | PLB1_SCHPO | -
arm_r_3061: PS phospholipase B (1-18:1, 2-16:1), cell envelope (arm) | H2O + phosphatidyl-L-serine (1-18:1, 2-16:1) => pmet_r_3061 | cell envelope | - | PLB2_SCHPO or PLB7_SCHPO or PLB6_SCHPO or PLB7_SCHPO or PLB1_SCHPO or PLB5_SCHPO | -
r_3061No1: PS phospholipase B (1-18:1, 2-16:1), cell envelope (No1) | 2.05e-05 prot_O13857 [cytoplasm] + pmet_r_3061 [cell envelope] => H+ [cell envelope] + palmitoleate [cell envelope] + 1-acylglycerophosphoserine (18:1) [cell envelope] | several | - | PLB2_SCHPO | -
arm_r_3069: LPS phospholipase B (18:1), cell envelope (arm) | H2O + 1-acylglycerophosphoserine (18:1) => pmet_r_3069 | cell envelope | - | PLB2_SCHPO or PLB7_SCHPO or PLB6_SCHPO or PLB7_SCHPO or PLB1_SCHPO or PLB5_SCHPO | -
r_3069No1: LPS phospholipase B (18:1), cell envelope (No1) | 2.05e-05 prot_O13857 [cytoplasm] + pmet_r_3069 [cell envelope] => H+ [cell envelope] + oleate [cell envelope] + sn-glycero-3-phosphoserine [cell envelope] | several | - | PLB2_SCHPO | -
r_3069No2: LPS phospholipase B (18:1), cell envelope (No2) | 2.05e-05 prot_P0CU03 [cytoplasm] + pmet_r_3069 [cell envelope] => H+ [cell envelope] + oleate [cell envelope] + sn-glycero-3-phosphoserine [cell envelope] | several | - | PLB7_SCHPO | -
r_3069No3: LPS phospholipase B (18:1), cell envelope (No3) | 2.05e-05 prot_Q9UTH5 [cytoplasm] + pmet_r_3069 [cell envelope] => H+ [cell envelope] + oleate [cell envelope] + sn-glycero-3-phosphoserine [cell envelope] | several | - | PLB6_SCHPO | -
r_3069No4: LPS phospholipase B (18:1), cell envelope (No4) | 2.05e-05 prot_P78854 [cytoplasm] + pmet_r_3069 [cell envelope] => H+ [cell envelope] + oleate [cell envelope] + sn-glycero-3-phosphoserine [cell envelope] | several | - | PLB7_SCHPO | -
r_3069No5: LPS phospholipase B (18:1), cell envelope (No5) | 2.05e-05 prot_Q9Y7N6 [cytoplasm] + pmet_r_3069 [cell envelope] => H+ [cell envelope] + oleate [cell envelope] + sn-glycero-3-phosphoserine [cell envelope] | several | - | PLB1_SCHPO | -
r_3061No2: PS phospholipase B (1-18:1, 2-16:1), cell envelope (No2) | 2.05e-05 prot_P0CU03 [cytoplasm] + pmet_r_3061 [cell envelope] => H+ [cell envelope] + palmitoleate [cell envelope] + 1-acylglycerophosphoserine (18:1) [cell envelope] | several | - | PLB7_SCHPO | -
r_3061No3: PS phospholipase B (1-18:1, 2-16:1), cell envelope (No3) | 2.05e-05 prot_Q9UTH5 [cytoplasm] + pmet_r_3061 [cell envelope] => H+ [cell envelope] + palmitoleate [cell envelope] + 1-acylglycerophosphoserine (18:1) [cell envelope] | several | - | PLB6_SCHPO | -
r_3061No4: PS phospholipase B (1-18:1, 2-16:1), cell envelope (No4) | 2.05e-05 prot_P78854 [cytoplasm] + pmet_r_3061 [cell envelope] => H+ [cell envelope] + palmitoleate [cell envelope] + 1-acylglycerophosphoserine (18:1) [cell envelope] | several | - | PLB7_SCHPO | -
r_3061No5: PS phospholipase B (1-18:1, 2-16:1), cell envelope (No5) | 2.05e-05 prot_Q9Y7N6 [cytoplasm] + pmet_r_3061 [cell envelope] => H+ [cell envelope] + palmitoleate [cell envelope] + 1-acylglycerophosphoserine (18:1) [cell envelope] | several | - | PLB1_SCHPO | -
arm_r_3062: PS phospholipase B (1-16:0, 2-18:1), cell envelope (arm) | H2O + phosphatidyl-L-serine (1-16:0, 2-18:1) => pmet_r_3062 | cell envelope | - | PLB2_SCHPO or PLB7_SCHPO or PLB6_SCHPO or PLB7_SCHPO or PLB1_SCHPO or PLB5_SCHPO | -
r_3062No1: PS phospholipase B (1-16:0, 2-18:1), cell envelope (No1) | 2.05e-05 prot_O13857 [cytoplasm] + pmet_r_3062 [cell envelope] => H+ [cell envelope] + oleate [cell envelope] + 1-acylglycerophosphoserine (16:0) [cell envelope] | several | - | PLB2_SCHPO | -
r_3062No2: PS phospholipase B (1-16:0, 2-18:1), cell envelope (No2) | 2.05e-05 prot_P0CU03 [cytoplasm] + pmet_r_3062 [cell envelope] => H+ [cell envelope] + oleate [cell envelope] + 1-acylglycerophosphoserine (16:0) [cell envelope] | several | - | PLB7_SCHPO | -
r_3062No3: PS phospholipase B (1-16:0, 2-18:1), cell envelope (No3) | 2.05e-05 prot_Q9UTH5 [cytoplasm] + pmet_r_3062 [cell envelope] => H+ [cell envelope] + oleate [cell envelope] + 1-acylglycerophosphoserine (16:0) [cell envelope] | several | - | PLB6_SCHPO | -
r_3062No4: PS phospholipase B (1-16:0, 2-18:1), cell envelope (No4) | 2.05e-05 prot_P78854 [cytoplasm] + pmet_r_3062 [cell envelope] => H+ [cell envelope] + oleate [cell envelope] + 1-acylglycerophosphoserine (16:0) [cell envelope] | several | - | PLB7_SCHPO | -
r_3062No5: PS phospholipase B (1-16:0, 2-18:1), cell envelope (No5) | 2.05e-05 prot_Q9Y7N6 [cytoplasm] + pmet_r_3062 [cell envelope] => H+ [cell envelope] + oleate [cell envelope] + 1-acylglycerophosphoserine (16:0) [cell envelope] | several | - | PLB1_SCHPO | -
arm_r_3063: PS phospholipase B (1-16:1, 2-18:1), cell envelope (arm) | H2O + phosphatidyl-L-serine (1-16:1, 2-18:1) => pmet_r_3063 | cell envelope | - | PLB2_SCHPO or PLB7_SCHPO or PLB6_SCHPO or PLB7_SCHPO or PLB1_SCHPO or PLB5_SCHPO | -
r_3063No1: PS phospholipase B (1-16:1, 2-18:1), cell envelope (No1) | 2.05e-05 prot_O13857 [cytoplasm] + pmet_r_3063 [cell envelope] => H+ [cell envelope] + oleate [cell envelope] + 1-acylglycerophosphoserine (16:1) [cell envelope] | several | - | PLB2_SCHPO | -
r_3063No2: PS phospholipase B (1-16:1, 2-18:1), cell envelope (No2) | 2.05e-05 prot_P0CU03 [cytoplasm] + pmet_r_3063 [cell envelope] => H+ [cell envelope] + oleate [cell envelope] + 1-acylglycerophosphoserine (16:1) [cell envelope] | several | - | PLB7_SCHPO | -
r_3063No3: PS phospholipase B (1-16:1, 2-18:1), cell envelope (No3) | 2.05e-05 prot_Q9UTH5 [cytoplasm] + pmet_r_3063 [cell envelope] => H+ [cell envelope] + oleate [cell envelope] + 1-acylglycerophosphoserine (16:1) [cell envelope] | several | - | PLB6_SCHPO | -
r_3063No4: PS phospholipase B (1-16:1, 2-18:1), cell envelope (No4) | 2.05e-05 prot_P78854 [cytoplasm] + pmet_r_3063 [cell envelope] => H+ [cell envelope] + oleate [cell envelope] + 1-acylglycerophosphoserine (16:1) [cell envelope] | several | - | PLB7_SCHPO | -
r_3063No5: PS phospholipase B (1-16:1, 2-18:1), cell envelope (No5) | 2.05e-05 prot_Q9Y7N6 [cytoplasm] + pmet_r_3063 [cell envelope] => H+ [cell envelope] + oleate [cell envelope] + 1-acylglycerophosphoserine (16:1) [cell envelope] | several | - | PLB1_SCHPO | -
arm_r_3064: PS phospholipase B (1-18:0, 2-18:1), cell envelope (arm) | H2O + phosphatidyl-L-serine (1-18:0, 2-18:1) => pmet_r_3064 | cell envelope | - | PLB2_SCHPO or PLB7_SCHPO or PLB6_SCHPO or PLB7_SCHPO or PLB1_SCHPO or PLB5_SCHPO | -
r_3064No1: PS phospholipase B (1-18:0, 2-18:1), cell envelope (No1) | 2.05e-05 prot_O13857 [cytoplasm] + pmet_r_3064 [cell envelope] => H+ [cell envelope] + oleate [cell envelope] + 1-acylglycerophosphoserine (18:0) [cell envelope] | several | - | PLB2_SCHPO | -
r_3064No2: PS phospholipase B (1-18:0, 2-18:1), cell envelope (No2) | 2.05e-05 prot_P0CU03 [cytoplasm] + pmet_r_3064 [cell envelope] => H+ [cell envelope] + oleate [cell envelope] + 1-acylglycerophosphoserine (18:0) [cell envelope] | several | - | PLB7_SCHPO | -
r_3064No3: PS phospholipase B (1-18:0, 2-18:1), cell envelope (No3) | 2.05e-05 prot_Q9UTH5 [cytoplasm] + pmet_r_3064 [cell envelope] => H+ [cell envelope] + oleate [cell envelope] + 1-acylglycerophosphoserine (18:0) [cell envelope] | several | - | PLB6_SCHPO | -
r_3064No4: PS phospholipase B (1-18:0, 2-18:1), cell envelope (No4) | 2.05e-05 prot_P78854 [cytoplasm] + pmet_r_3064 [cell envelope] => H+ [cell envelope] + oleate [cell envelope] + 1-acylglycerophosphoserine (18:0) [cell envelope] | several | - | PLB7_SCHPO | -
r_3064No5: PS phospholipase B (1-18:0, 2-18:1), cell envelope (No5) | 2.05e-05 prot_Q9Y7N6 [cytoplasm] + pmet_r_3064 [cell envelope] => H+ [cell envelope] + oleate [cell envelope] + 1-acylglycerophosphoserine (18:0) [cell envelope] | several | - | PLB1_SCHPO | -
arm_r_3065: PS phospholipase B (1-18:1, 2-18:1), cell envelope (arm) | H2O + phosphatidyl-L-serine (1-18:1, 2-18:1) => pmet_r_3065 | cell envelope | - | PLB2_SCHPO or PLB7_SCHPO or PLB6_SCHPO or PLB7_SCHPO or PLB1_SCHPO or PLB5_SCHPO | -
r_3065No1: PS phospholipase B (1-18:1, 2-18:1), cell envelope (No1) | 2.05e-05 prot_O13857 [cytoplasm] + pmet_r_3065 [cell envelope] => H+ [cell envelope] + oleate [cell envelope] + 1-acylglycerophosphoserine (18:1) [cell envelope] | several | - | PLB2_SCHPO | -
r_3065No2: PS phospholipase B (1-18:1, 2-18:1), cell envelope (No2) | 2.05e-05 prot_P0CU03 [cytoplasm] + pmet_r_3065 [cell envelope] => H+ [cell envelope] + oleate [cell envelope] + 1-acylglycerophosphoserine (18:1) [cell envelope] | several | - | PLB7_SCHPO | -
r_3065No3: PS phospholipase B (1-18:1, 2-18:1), cell envelope (No3) | 2.05e-05 prot_Q9UTH5 [cytoplasm] + pmet_r_3065 [cell envelope] => H+ [cell envelope] + oleate [cell envelope] + 1-acylglycerophosphoserine (18:1) [cell envelope] | several | - | PLB6_SCHPO | -
r_3065No4: PS phospholipase B (1-18:1, 2-18:1), cell envelope (No4) | 2.05e-05 prot_P78854 [cytoplasm] + pmet_r_3065 [cell envelope] => H+ [cell envelope] + oleate [cell envelope] + 1-acylglycerophosphoserine (18:1) [cell envelope] | several | - | PLB7_SCHPO | -
r_3065No5: PS phospholipase B (1-18:1, 2-18:1), cell envelope (No5) | 2.05e-05 prot_Q9Y7N6 [cytoplasm] + pmet_r_3065 [cell envelope] => H+ [cell envelope] + oleate [cell envelope] + 1-acylglycerophosphoserine (18:1) [cell envelope] | several | - | PLB1_SCHPO | -
arm_r_3070: PI phospholipase B (1-16:0, 2-16:1), cell envelope (arm) | 1-phosphatidyl-1D-myo-inositol (1-16:0, 2-16:1) + H2O => pmet_r_3070 | cell envelope | - | PLB2_SCHPO or PLB7_SCHPO or PLB6_SCHPO or PLB7_SCHPO or PLB1_SCHPO or PLB5_SCHPO | -
r_3070No1: PI phospholipase B (1-16:0, 2-16:1), cell envelope (No1) | 2.05e-05 prot_O13857 [cytoplasm] + pmet_r_3070 [cell envelope] => H+ [cell envelope] + palmitoleate [cell envelope] + 1-acylglycerophosphoinositol (16:0) [cell envelope] | several | - | PLB2_SCHPO | -
arm_r_3078: LPI phospholipase B (16:0), cell envelope (arm) | H2O + 1-acylglycerophosphoinositol (16:0) => pmet_r_3078 | cell envelope | - | PLB2_SCHPO or PLB7_SCHPO or PLB6_SCHPO or PLB7_SCHPO or PLB1_SCHPO or PLB5_SCHPO | -
r_3078No1: LPI phospholipase B (16:0), cell envelope (No1) | 2.05e-05 prot_O13857 [cytoplasm] + pmet_r_3078 [cell envelope] => H+ [cell envelope] + palmitate [cell envelope] + 1-(sn-glycero-3-phospho)-1D-myo-inositol [cell envelope] | several | - | PLB2_SCHPO | -
r_3078No2: LPI phospholipase B (16:0), cell envelope (No2) | 2.05e-05 prot_P0CU03 [cytoplasm] + pmet_r_3078 [cell envelope] => H+ [cell envelope] + palmitate [cell envelope] + 1-(sn-glycero-3-phospho)-1D-myo-inositol [cell envelope] | several | - | PLB7_SCHPO | -
r_3078No3: LPI phospholipase B (16:0), cell envelope (No3) | 2.05e-05 prot_Q9UTH5 [cytoplasm] + pmet_r_3078 [cell envelope] => H+ [cell envelope] + palmitate [cell envelope] + 1-(sn-glycero-3-phospho)-1D-myo-inositol [cell envelope] | several | - | PLB6_SCHPO | -
r_3078No4: LPI phospholipase B (16:0), cell envelope (No4) | 2.05e-05 prot_P78854 [cytoplasm] + pmet_r_3078 [cell envelope] => H+ [cell envelope] + palmitate [cell envelope] + 1-(sn-glycero-3-phospho)-1D-myo-inositol [cell envelope] | several | - | PLB7_SCHPO | -
r_3078No5: LPI phospholipase B (16:0), cell envelope (No5) | 2.05e-05 prot_Q9Y7N6 [cytoplasm] + pmet_r_3078 [cell envelope] => H+ [cell envelope] + palmitate [cell envelope] + 1-(sn-glycero-3-phospho)-1D-myo-inositol [cell envelope] | several | - | PLB1_SCHPO | -
r_3070No2: PI phospholipase B (1-16:0, 2-16:1), cell envelope (No2) | 2.05e-05 prot_P0CU03 [cytoplasm] + pmet_r_3070 [cell envelope] => H+ [cell envelope] + palmitoleate [cell envelope] + 1-acylglycerophosphoinositol (16:0) [cell envelope] | several | - | PLB7_SCHPO | -
r_3070No3: PI phospholipase B (1-16:0, 2-16:1), cell envelope (No3) | 2.05e-05 prot_Q9UTH5 [cytoplasm] + pmet_r_3070 [cell envelope] => H+ [cell envelope] + palmitoleate [cell envelope] + 1-acylglycerophosphoinositol (16:0) [cell envelope] | several | - | PLB6_SCHPO | -
r_3070No4: PI phospholipase B (1-16:0, 2-16:1), cell envelope (No4) | 2.05e-05 prot_P78854 [cytoplasm] + pmet_r_3070 [cell envelope] => H+ [cell envelope] + palmitoleate [cell envelope] + 1-acylglycerophosphoinositol (16:0) [cell envelope] | several | - | PLB7_SCHPO | -
r_3070No5: PI phospholipase B (1-16:0, 2-16:1), cell envelope (No5) | 2.05e-05 prot_Q9Y7N6 [cytoplasm] + pmet_r_3070 [cell envelope] => H+ [cell envelope] + palmitoleate [cell envelope] + 1-acylglycerophosphoinositol (16:0) [cell envelope] | several | - | PLB1_SCHPO | -
arm_r_3071: PI phospholipase B (1-16:1, 2-16:1), cell envelope (arm) | 1-phosphatidyl-1D-myo-inositol (1-16:1, 2-16:1) + H2O => pmet_r_3071 | cell envelope | - | PLB2_SCHPO or PLB7_SCHPO or PLB6_SCHPO or PLB7_SCHPO or PLB1_SCHPO or PLB5_SCHPO | -
r_3071No1: PI phospholipase B (1-16:1, 2-16:1), cell envelope (No1) | 2.05e-05 prot_O13857 [cytoplasm] + pmet_r_3071 [cell envelope] => H+ [cell envelope] + palmitoleate [cell envelope] + 1-acylglycerophosphoinositol (16:1) [cell envelope] | several | - | PLB2_SCHPO | -
arm_r_3079: LPI phospholipase B (16:1), cell envelope (arm) | H2O + 1-acylglycerophosphoinositol (16:1) => pmet_r_3079 | cell envelope | - | PLB2_SCHPO or PLB7_SCHPO or PLB6_SCHPO or PLB7_SCHPO or PLB1_SCHPO or PLB5_SCHPO | -
r_3079No1: LPI phospholipase B (16:1), cell envelope (No1) | 2.05e-05 prot_O13857 [cytoplasm] + pmet_r_3079 [cell envelope] => H+ [cell envelope] + palmitoleate [cell envelope] + 1-(sn-glycero-3-phospho)-1D-myo-inositol [cell envelope] | several | - | PLB2_SCHPO | -
r_3079No2: LPI phospholipase B (16:1), cell envelope (No2) | 2.05e-05 prot_P0CU03 [cytoplasm] + pmet_r_3079 [cell envelope] => H+ [cell envelope] + palmitoleate [cell envelope] + 1-(sn-glycero-3-phospho)-1D-myo-inositol [cell envelope] | several | - | PLB7_SCHPO | -
r_3079No3: LPI phospholipase B (16:1), cell envelope (No3) | 2.05e-05 prot_Q9UTH5 [cytoplasm] + pmet_r_3079 [cell envelope] => H+ [cell envelope] + palmitoleate [cell envelope] + 1-(sn-glycero-3-phospho)-1D-myo-inositol [cell envelope] | several | - | PLB6_SCHPO | -
r_3079No4: LPI phospholipase B (16:1), cell envelope (No4) | 2.05e-05 prot_P78854 [cytoplasm] + pmet_r_3079 [cell envelope] => H+ [cell envelope] + palmitoleate [cell envelope] + 1-(sn-glycero-3-phospho)-1D-myo-inositol [cell envelope] | several | - | PLB7_SCHPO | -
r_3079No5: LPI phospholipase B (16:1), cell envelope (No5) | 2.05e-05 prot_Q9Y7N6 [cytoplasm] + pmet_r_3079 [cell envelope] => H+ [cell envelope] + palmitoleate [cell envelope] + 1-(sn-glycero-3-phospho)-1D-myo-inositol [cell envelope] | several | - | PLB1_SCHPO | -
r_3071No2: PI phospholipase B (1-16:1, 2-16:1), cell envelope (No2) | 2.05e-05 prot_P0CU03 [cytoplasm] + pmet_r_3071 [cell envelope] => H+ [cell envelope] + palmitoleate [cell envelope] + 1-acylglycerophosphoinositol (16:1) [cell envelope] | several | - | PLB7_SCHPO | -
r_3071No3: PI phospholipase B (1-16:1, 2-16:1), cell envelope (No3) | 2.05e-05 prot_Q9UTH5 [cytoplasm] + pmet_r_3071 [cell envelope] => H+ [cell envelope] + palmitoleate [cell envelope] + 1-acylglycerophosphoinositol (16:1) [cell envelope] | several | - | PLB6_SCHPO | -
r_3071No4: PI phospholipase B (1-16:1, 2-16:1), cell envelope (No4) | 2.05e-05 prot_P78854 [cytoplasm] + pmet_r_3071 [cell envelope] => H+ [cell envelope] + palmitoleate [cell envelope] + 1-acylglycerophosphoinositol (16:1) [cell envelope] | several | - | PLB7_SCHPO | -
r_3071No5: PI phospholipase B (1-16:1, 2-16:1), cell envelope (No5) | 2.05e-05 prot_Q9Y7N6 [cytoplasm] + pmet_r_3071 [cell envelope] => H+ [cell envelope] + palmitoleate [cell envelope] + 1-acylglycerophosphoinositol (16:1) [cell envelope] | several | - | PLB1_SCHPO | -
arm_r_3072: PI phospholipase B (1-18:0, 2-16:1), cell envelope (arm) | 1-phosphatidyl-1D-myo-inositol (1-18:0, 2-16:1) + H2O => pmet_r_3072 | cell envelope | - | PLB2_SCHPO or PLB7_SCHPO or PLB6_SCHPO or PLB7_SCHPO or PLB1_SCHPO or PLB5_SCHPO | -
r_3072No1: PI phospholipase B (1-18:0, 2-16:1), cell envelope (No1) | 2.05e-05 prot_O13857 [cytoplasm] + pmet_r_3072 [cell envelope] => H+ [cell envelope] + palmitoleate [cell envelope] + 1-acylglycerophosphoinositol (18:0) [cell envelope] | several | - | PLB2_SCHPO | -
arm_r_3080: LPI phospholipase B (18:0), cell envelope (arm) | H2O + 1-acylglycerophosphoinositol (18:0) => pmet_r_3080 | cell envelope | - | PLB2_SCHPO or PLB7_SCHPO or PLB6_SCHPO or PLB7_SCHPO or PLB1_SCHPO or PLB5_SCHPO | -
r_3080No1: LPI phospholipase B (18:0), cell envelope (No1) | 2.05e-05 prot_O13857 [cytoplasm] + pmet_r_3080 [cell envelope] => H+ [cell envelope] + stearate [cell envelope] + 1-(sn-glycero-3-phospho)-1D-myo-inositol [cell envelope] | several | - | PLB2_SCHPO | -
r_3080No2: LPI phospholipase B (18:0), cell envelope (No2) | 2.05e-05 prot_P0CU03 [cytoplasm] + pmet_r_3080 [cell envelope] => H+ [cell envelope] + stearate [cell envelope] + 1-(sn-glycero-3-phospho)-1D-myo-inositol [cell envelope] | several | - | PLB7_SCHPO | -
r_3080No3: LPI phospholipase B (18:0), cell envelope (No3) | 2.05e-05 prot_Q9UTH5 [cytoplasm] + pmet_r_3080 [cell envelope] => H+ [cell envelope] + stearate [cell envelope] + 1-(sn-glycero-3-phospho)-1D-myo-inositol [cell envelope] | several | - | PLB6_SCHPO | -
r_3080No4: LPI phospholipase B (18:0), cell envelope (No4) | 2.05e-05 prot_P78854 [cytoplasm] + pmet_r_3080 [cell envelope] => H+ [cell envelope] + stearate [cell envelope] + 1-(sn-glycero-3-phospho)-1D-myo-inositol [cell envelope] | several | - | PLB7_SCHPO | -
r_3080No5: LPI phospholipase B (18:0), cell envelope (No5) | 2.05e-05 prot_Q9Y7N6 [cytoplasm] + pmet_r_3080 [cell envelope] => H+ [cell envelope] + stearate [cell envelope] + 1-(sn-glycero-3-phospho)-1D-myo-inositol [cell envelope] | several | - | PLB1_SCHPO | -
r_3072No2: PI phospholipase B (1-18:0, 2-16:1), cell envelope (No2) | 2.05e-05 prot_P0CU03 [cytoplasm] + pmet_r_3072 [cell envelope] => H+ [cell envelope] + palmitoleate [cell envelope] + 1-acylglycerophosphoinositol (18:0) [cell envelope] | several | - | PLB7_SCHPO | -
r_3072No3: PI phospholipase B (1-18:0, 2-16:1), cell envelope (No3) | 2.05e-05 prot_Q9UTH5 [cytoplasm] + pmet_r_3072 [cell envelope] => H+ [cell envelope] + palmitoleate [cell envelope] + 1-acylglycerophosphoinositol (18:0) [cell envelope] | several | - | PLB6_SCHPO | -
r_3072No4: PI phospholipase B (1-18:0, 2-16:1), cell envelope (No4) | 2.05e-05 prot_P78854 [cytoplasm] + pmet_r_3072 [cell envelope] => H+ [cell envelope] + palmitoleate [cell envelope] + 1-acylglycerophosphoinositol (18:0) [cell envelope] | several | - | PLB7_SCHPO | -
r_3072No5: PI phospholipase B (1-18:0, 2-16:1), cell envelope (No5) | 2.05e-05 prot_Q9Y7N6 [cytoplasm] + pmet_r_3072 [cell envelope] => H+ [cell envelope] + palmitoleate [cell envelope] + 1-acylglycerophosphoinositol (18:0) [cell envelope] | several | - | PLB1_SCHPO | -
arm_r_3073: PI phospholipase B (1-18:1, 2-16:1), cell envelope (arm) | 1-phosphatidyl-1D-myo-inositol (1-18:1, 2-16:1) + H2O => pmet_r_3073 | cell envelope | - | PLB2_SCHPO or PLB7_SCHPO or PLB6_SCHPO or PLB7_SCHPO or PLB1_SCHPO or PLB5_SCHPO | -
r_3073No1: PI phospholipase B (1-18:1, 2-16:1), cell envelope (No1) | 2.05e-05 prot_O13857 [cytoplasm] + pmet_r_3073 [cell envelope] => H+ [cell envelope] + palmitoleate [cell envelope] + 1-acylglycerophosphoinositol (18:1) [cell envelope] | several | - | PLB2_SCHPO | -
arm_r_3081: LPI phospholipase B (18:1), cell envelope (arm) | H2O + 1-acylglycerophosphoinositol (18:1) => pmet_r_3081 | cell envelope | - | PLB2_SCHPO or PLB7_SCHPO or PLB6_SCHPO or PLB7_SCHPO or PLB1_SCHPO or PLB5_SCHPO | -
r_3081No1: LPI phospholipase B (18:1), cell envelope (No1) | 2.05e-05 prot_O13857 [cytoplasm] + pmet_r_3081 [cell envelope] => H+ [cell envelope] + oleate [cell envelope] + 1-(sn-glycero-3-phospho)-1D-myo-inositol [cell envelope] | several | - | PLB2_SCHPO | -
r_3081No2: LPI phospholipase B (18:1), cell envelope (No2) | 2.05e-05 prot_P0CU03 [cytoplasm] + pmet_r_3081 [cell envelope] => H+ [cell envelope] + oleate [cell envelope] + 1-(sn-glycero-3-phospho)-1D-myo-inositol [cell envelope] | several | - | PLB7_SCHPO | -
r_3081No3: LPI phospholipase B (18:1), cell envelope (No3) | 2.05e-05 prot_Q9UTH5 [cytoplasm] + pmet_r_3081 [cell envelope] => H+ [cell envelope] + oleate [cell envelope] + 1-(sn-glycero-3-phospho)-1D-myo-inositol [cell envelope] | several | - | PLB6_SCHPO | -
r_3081No4: LPI phospholipase B (18:1), cell envelope (No4) | 2.05e-05 prot_P78854 [cytoplasm] + pmet_r_3081 [cell envelope] => H+ [cell envelope] + oleate [cell envelope] + 1-(sn-glycero-3-phospho)-1D-myo-inositol [cell envelope] | several | - | PLB7_SCHPO | -
r_3081No5: LPI phospholipase B (18:1), cell envelope (No5) | 2.05e-05 prot_Q9Y7N6 [cytoplasm] + pmet_r_3081 [cell envelope] => H+ [cell envelope] + oleate [cell envelope] + 1-(sn-glycero-3-phospho)-1D-myo-inositol [cell envelope] | several | - | PLB1_SCHPO | -